Organism: Oryza sativa japonica Nipponbare
Source: RiceCyc 3.0 (computationally predicted pathway/genome database)

Reactions in order:
1. a fatty acyl CoA + sn-glycerol-3-phosphate => a 2-lysophosphatidate + coenzyme A (EC 2.3.1.15)
   no enzyme is linked to this step in the database
2. a fatty acyl CoA + a 2-lysophosphatidate => an L-phosphatidate + coenzyme A (EC 2.3.1.51)
   no enzyme is linked to this step in the database
3. an L-phosphatidate + H2O => a 1,2-diacylglycerol + phosphate (EC 3.1.3.4)
   enzyme: phosphatidate phosphatase, encoded by LOC_Os09g13870.1 (LOC_OS09G13870.1), LOC_Os08g27040.1 (LOC_OS08G27040.1), LOC_Os08g27030.1 (LOC_OS08G27030.1), LOC_Os05g47660.1 (LOC_OS05G47660.1), LOC_Os01g49820.1 (LOC_OS01G49820.1), LOC_Os01g47580.1 (LOC_OS01G47580.1), LOC_Os01g04660.1 (LOC_OS01G04660.1)
4. a phosphatidylcholine + a 1,2-diacylglycerol => a triacylglycerol + a 2-lysophosphatidylcholine (EC 2.3.1.158)
   no enzyme is linked to this step in the database
5. an acyl-CoA + a 1,2-diacylglycerol => a triacylglycerol + coenzyme A (EC 2.3.1.20)
   enzyme: diacylglycerol O-acyltransferase, encoded by LOC_Os06g36800.1 (LOC_OS06G36800.1), LOC_Os05g10810.1 (LOC_OS05G10810.1)
   follows step 3

Genes (9): LOC_Os09g13870.1, LOC_Os08g27040.1, LOC_Os08g27030.1, LOC_Os05g47660.1, LOC_Os01g49820.1, LOC_Os01g47580.1, LOC_Os01g04660.1, LOC_Os06g36800.1, LOC_Os05g10810.1

The pathway described above is: triacylglycerol biosynthesis

Identifier: TRIGLSYN-PWY
Synonyms: triglyceride biosynthesis; Kennedy pathway; TAG biosynthesis
Pathway class: Fatty Acids and Lipids
Expected taxonomic range: Eukaryota
Evidence: computational
